DTDP-L-rhamnose biosynthesis in Neobacillus thermocopriae

Class: Carbohydrate biosynthesis. Proteins placed by automatic annotation (unreviewed entries).

Member: dTDP-4-dehydrorhamnose 3,5-epimerase (EC 5.1.3.13). Genes: rfbC (G4Z05_00390, A0A6B3TMC5)
  dTDP-4-dehydro-6-deoxy-alpha-D-glucose = dTDP-4-dehydro-beta-L-rhamnose [RHEA:16969]
Other members. Genes: rfbD (G4Z05_00385, A0A6B3TM96)
